Lysine biosynthesis in Blautia schinkii DSM 10518
Subsystem of EMBL GEMs Blautia schinkii DSM 10518, a genome-scale metabolic model of Blautia schinkii DSM 10518. It holds 3 reactions and 2 genes.
The model file names no subsystems; reactions are grouped by the subsystem or pathway that their identifiers have in BiGG, VMH, KEGG or MetaCyc, so a group may be only a fragment of its pathway.

- Acetyl-CoA + H2O + 2,3,4,5-Tetrahydrodipicolinate => CoA + N-Acetyl-L-2-amino-6-oxopimelate in the cytosol. L-2,3,4,5-tetrahydrodipicolinate N2-acetyltransferase (EC 2.3.1.89), encoded by WP_044943833.1.
- L-Glutamate + N-Acetyl-L-2-amino-6-oxopimelate <=> 2-Oxoglutarate + N6-Acetyl-LL-2,6-diaminoheptanedioate in the cytosol. E N-acetyl-L,L-diaminopimelate aminotransferase (EC 2.6.1.-), encoded by WP_044942831.1.
- H2O + N6-Acetyl-LL-2,6-diaminoheptanedioate <=> LL-2,6-Diaminoheptanedioate + Acetate in the cytosol. N-acetyl-L,L-diaminopimelate deacetylase (EC 3.5.1.47), no gene assigned.

Genes: WP_044942831.1, WP_044943833.1